Organism: Rhodohalobacter barkolensis. Proteins placed by automatic annotation (unreviewed entries).

Sub-pathway: spermidine from putrescine
Step 1 of 1: spermidine synthase (EC 2.5.1.16). Genes: speE (CWD77_05000, A0A2N0VKU6)
  S-adenosyl 3-(methylsulfanyl)propylamine + putrescine = S-methyl-5'-thioadenosine + spermidine + H(+) [RHEA:12721]

Pathway: spermidine biosynthesis (amine and polyamine biosynthesis) in Rhodohalobacter barkolensis.
